Organism: Homo sapiens

Components:
CYP2E1 (Cytochrome P450 2E1, UniProt P05181)
RMDN1 (Regulator of microtubule dynamics protein 1, UniProt Q96DB5)
PLA2G2D (Group IID secretory phospholipase A2, UniProt Q9UNK4)

hu.MAP: huMAP3_13248.1
Evidence: machine learning method evidence used in automatic assertion (ECO:0008004)

Complex: Predicted complex CYP2E1-PLA2G2D-RMDN1
Complex Portal accession: CPX-16814